Organism: Sulfuriroseicoccus oceanibius. Proteins placed by automatic annotation (unreviewed entries).

Sub-pathway: D-glyceraldehyde 3-phosphate and glycerone phosphate from D-glucose
Step 2 of 4: glucose-6-phosphate isomerase (EC 5.3.1.9). Genes: pgi (G3M56_009360, A0A6B3L5X1)
  alpha-D-glucose 6-phosphate = beta-D-fructose 6-phosphate [RHEA:11816]
Step 3 of 4: 6-phosphofructokinase (EC 2.7.1.11). Genes: G3M56_005235 (A0A6B3L8C4), pfkA (G3M56_005805, A0A6B3LBR4)
  beta-D-fructose 6-phosphate + ATP = beta-D-fructose 1,6-bisphosphate + ADP + H(+) [RHEA:16109]
Step 4 of 4: fructose-bisphosphate aldolase (EC 4.1.2.13). Genes: fbaA (G3M56_010960, A0A6B3L657)
  beta-D-fructose 1,6-bisphosphate = D-glyceraldehyde 3-phosphate + dihydroxyacetone phosphate [RHEA:14729]

Sub-pathway: D-glyceraldehyde 3-phosphate from glycerone phosphate
Step 1 of 1: triose-phosphate isomerase (EC 5.3.1.1). Genes: tpiA (G3M56_010745, A0A6B3L8Z8)
  D-glyceraldehyde 3-phosphate = dihydroxyacetone phosphate [RHEA:18585]

Sub-pathway: pyruvate from D-glyceraldehyde 3-phosphate
Step 2 of 5: phosphoglycerate kinase (EC 2.7.2.3). Genes: pgk (G3M56_010750, A0A6B3L883)
  (2R)-3-phosphoglycerate + ATP = (2R)-3-phospho-glyceroyl phosphate + ADP [RHEA:14801]
Step 3 of 5: phosphoglycerate mutase (2,3-diphosphoglycerate-dependent) (EC 5.4.2.11); phosphoglycerate mutase (2,3-diphosphoglycerate-independent) (EC 5.4.2.12). Genes: gpmI (G3M56_010605, A0A6B3L576)
  (2R)-2-phosphoglycerate = (2R)-3-phosphoglycerate [RHEA:15901]
Step 4 of 5: phosphopyruvate hydratase (EC 4.2.1.11). Genes: eno (G3M56_007890, A0A6B3L8I1)
  (2R)-2-phosphoglycerate = phosphoenolpyruvate + H2O [RHEA:10164]
Step 5 of 5: pyruvate kinase (EC 2.7.1.40). Genes: pyk (G3M56_005000, A0A6B3L4K1)
  pyruvate + ATP = phosphoenolpyruvate + ADP + H(+) [RHEA:18157]

Pathway: glycolysis (carbohydrate degradation) in Sulfuriroseicoccus oceanibius.
